# Redox homeostasis > ascorbate-based redox regulation > ascorbate metabolism > L-galactose biosynthesis pathway > L-galactose-1-phosphate phosphatase (VTC4)

Organism: Phyllostachys edulis
Source: MapMan bin assignment (PLAZA 5.0)

Genes assigned to this bin (2):
- PH02Gene32292
- PH02Gene28046

Identifier: 10.5.6.1.6
Parent bin: Redox homeostasis > ascorbate-based redox regulation > ascorbate metabolism > L-galactose biosynthesis pathway
